# Redox homeostasis > tocopherol biosynthesis > tocopherol cyclase (VTE1/TC)

Organism: Lolium perenne
Source: MapMan bin assignment (PLAZA 5.0)

Genes assigned to this bin (1):
- V3.Lp_chr6_0G7924

Identifier: 10.6.5
Parent bin: Redox homeostasis > tocopherol biosynthesis
